Reactions with no subsystem in Tetrasphaera japonica T1 X7
Subsystem of EMBL GEMs Tetrasphaera japonica T1 X7, a genome-scale metabolic model of Tetrasphaera japonica T1 X7. It holds 23 reactions and 15 genes.

- Acetaldehyde + H+ + NADPH -> Ethanol + NADP+ in the cytosol. Alcohol dehydrogenase (ethanol, NADP) (EC 1.1.1.71), encoded by WP_083455046.1.
- NAD+ + 1-Propanol <-> H+ + NADH + Propanal in the cytosol. Alcohol dehydrogenase (propanol) (EC 1.1.1.202), encoded by WP_048552309.1.
- Arsenate + Reduced thioredoxin -> Arsenite + H2O + Oxidized thioredoxin in the cytosol. Arsenate reductase (thioredoxin) (EC 1.20.4.4), encoded by WP_048549653.1.
- 4-Carboxymuconolactone -> CO2 + H+ + 5-Oxo-4,5-dihydrofuran-2-acetate in the cytosol. 4 carboxymuconolactone decarboxylase (EC 4.1.1.44), no gene assigned.
- (S)-3-Hydroxydodecanoyl-CoA <-> H2O + Trans Dodec 2 enoyl CoA in the cytosol. 3 hydroxyacyl CoA dehydratase  3 hydroxydodecanoyl CoA, encoded by WP_048550986.1.
- Reduced FMN + NADP+ -> FMN + H+ + NADPH in the cytosol. NAD(P)H-flavin oxidoreductase (EC 1.5.1.39), no gene assigned.
- Oxidized glutathione + 2 H2O <-> 2 Reduced glutathione + Hydrogen peroxide in the extracellular space. Glutathione peroxidase, encoded by WP_048554835.1.
- 2-Hydroxyhepta-2-4-dienedioate <-> 2-Oxohept-3-ene-1,7-dioate in the cytosol. 2-hydroxyhepta-2,4-diene-1,7-dioate isomerase, no gene assigned.
- (S)-2-Acetolactate + H+ + NADPH -> (R)-2,3-Dihydroxy-3-methylbutanoate + NADP+ in the cytosol. Acetohydroxy acid isomeroreductase (EC 1.1.1.86), encoded by WP_048552382.1.
- 3-Oxohexanoyl-CoA + CoA -> Acetyl-CoA + Butanoyl-CoA in the cytosol. 3-ketoacyl-CoA thiolase (EC 2.3.1.9), encoded by WP_048549874.1 or WP_048552245.1 or WP_048553087.1 or WP_048553913.1.
- Acetoacetyl-CoA + Acetyl-CoA + H2O -> CoA + H+ + Hydroxymethylglutaryl CoA in the cytosol. Hydroxymethylglutaryl CoA synthase (ir) (EC 2.3.3.10), no gene assigned.
- 3-Oxooctanoyl-CoA + CoA -> Acetyl-CoA + Hexanoyl-CoA (n-C6:0CoA) in the cytosol. 3-ketoacyl-CoA thiolase (EC 2.3.1.9), encoded by WP_048549874.1 or WP_048552245.1 or WP_048553087.1 or WP_048553913.1.
- 3-Oxodecanoyl-CoA + CoA -> Acetyl-CoA + Octanoyl-CoA (n-C8:0CoA) in the cytosol. 3-ketoacyl-CoA thiolase (EC 2.3.1.9), encoded by WP_048549874.1 or WP_048552245.1 or WP_048553087.1 or WP_048553913.1.
- 3-Oxododecanoyl-CoA + CoA -> Acetyl-CoA + Decanoyl-CoA (n-C10:0CoA) in the cytosol. 3-ketoacyl-CoA thiolase (EC 2.3.1.9), encoded by WP_048549874.1 or WP_048552245.1 or WP_048553087.1 or WP_048553913.1.
- 3-Oxotetradecanoyl-CoA + CoA -> Acetyl-CoA + Dodecanoyl-CoA (n-C12:0CoA) in the cytosol. 3-ketoacyl-CoA thiolase (EC 2.3.1.9), encoded by WP_048549874.1 or WP_048552245.1 or WP_048553087.1 or WP_048553913.1.
- 3-Oxohexadecanoyl-CoA + CoA -> Acetyl-CoA + Tetradecanoyl-CoA (n-C14:0CoA) in the cytosol. 3-ketoacyl-CoA thiolase (EC 2.3.1.9), encoded by WP_048549874.1 or WP_048552245.1 or WP_048553087.1 or WP_048553913.1.
- Nicotinate D-ribonucleotide + Diphosphate <-> H+ + Nicotinate + 5-Phospho-alpha-D-ribose 1-diphosphate in the cytosol. Nicotinate phosphoribosyltransferase, encoded by WP_083454945.1.
- 3-Phospho-D-glyceroyl phosphate + ADP <-> 3-Phospho-D-glycerate + ATP in the cytosol. Phosphoglycerate kinase, encoded by WP_048549985.1.
- 3-Phospho-D-glycerate <-> D-Glycerate 2-phosphate in the cytosol. Phosphoglycerate mutase (EC 5.4.2.12), encoded by WP_083454777.1.
- D-Glucose 6-phosphate + H2O -> D-Glucose + Phosphate in the cytosol. PPGKr (EC 3.1.3.9), encoded by WP_048552732.1.
- 0.000215957 10-Formyltetrahydrofolate + 0.497466 L-Alanine + 0.000215957 S-Adenosyl-L-methionine + 0.286451 L-Arginine + 0.233442 L-Asparagine + 0.233442 L-Aspartate + 52.4155 ATP + 0.00504062 Calcium + 0.00504062 Chloride + 0.000557809 CoA + 9.68419e-05 Co2+ + 0.129292 CTP + 0.000686609 Cu2+ + 0.0886878 L-Cysteine + 0.0253397 DATP + 0.0261638 DCTP + 0.0261638 DGTP + 0.0253397 DTTP + 0.000215957 FAD + 0.00650293 Fe2+ + 0.00756142 Fe3+ + 0.254849 L-Glutamine + 0.254849 L-Glutamate + 0.59329 Glycine + 0.208303 GTP + 47.0666 H2O + 0.0917461 L-Histidine + 0.281354 L-Isoleucine + 0.189029 Potassium + 0.436303 L-Leucine + 0.332324 L-Lysine + 0.148832 L-Methionine + 0.00840103 Magnesium + 0.000215957 5,10-Methylenetetrahydrofolate + 0.000669178 Mn2+ + 9.68419e-05 Menaquinol 8 + 0.00177318 NAD+ + 0.000432883 NADP+ + 0.179414 L-Phenylalanine + 0.214074 L-Proline + 0.000215957 Pyridoxal 5'-phosphate + 0.000215957 Riboflavin + 0.208977 L-Serine + 0.004201 Sulfate + 0.000215957 5,6,7,8-Tetrahydrofolate + 0.000215957 Thiamine diphosphate + 0.245675 L-Threonine + 0.0550478 L-Tryptophan + 0.133541 L-Tyrosine + 0.0968419 Undecaprenyl-diphospho-N-acetylmuramoyl-(N-acetylglucosamine)-L-ala-D-glu-meso-2,6-diaminopimeloyl-D-ala-D-ala + 0.139553 UTP + 0.409798 L-Valine + 0.000330231 Zinc -> 52.2462 ADP + 52.2462 H+ + 52.242 Phosphate + 0.749462 Diphosphate in the cytosol. Biomass reaction, no gene assigned.
- H2O + L Cystathionine -> L-Homocysteine + Ammonium + Pyruvate in the cytosol. Cystathionine b lyase, encoded by WP_048555436.1.
- L-Homocysteine + L-Serine -> H2O + L Cystathionine in the cytosol. Cystathionine b synthase, no gene assigned.